# Predicted complex BTD-IDO1-IGSF3-LAMA1 and others
Organism: Homo sapiens
Complex Portal accession: CPX-19551

Components:
MAN2B1 (Lysosomal alpha-mannosidase, UniProt O00754)
SPINK4 (Serine protease inhibitor Kazal-type 4, UniProt O60575)
IGSF3 (Immunoglobulin superfamily member 3, UniProt O75054)
LAMB1 (Laminin subunit beta-1, UniProt P07942)
LAMC1 (Laminin subunit gamma-1, UniProt P11047)
NID1 (Nidogen-1, UniProt P14543)
IDO1 (Indoleamine 2,3-dioxygenase 1, UniProt P14902)
LAMA1 (Laminin subunit alpha-1, UniProt P25391)
BTD (Biotinidase, UniProt P43251)
NID2 (Nidogen-2, UniProt Q14112)
LAMA4 (Laminin subunit alpha-4, UniProt Q16363)
LAMA3 (Laminin subunit alpha-3, UniProt Q16787)
PPT2 (Lysosomal thioesterase PPT2, UniProt Q9UMR5)
LAMC3 (Laminin subunit gamma-3, UniProt Q9Y6N6)

hu.MAP: huMAP3_14233.1
Evidence: machine learning method evidence used in automatic assertion (ECO:0008004)